Folate transport and metabolism - Pantoea dispersa
KEGG pathway pdip04981
Organism: Pantoea dispersa (Prokaryotes > Bacteria > Enterobacteria > Pantoea)
The steps and any description are KEGG's general ones. This genome's genes are matched to them by orthology.
Only part of this genome's gene assignments is listed here.
Class: Organismal Systems > Digestive system

[Genes]
folA (KFZ74_16730): dihydrofolate reductase [K00287; EC 1.5.1.3]
mmuM (KFZ74_04905): homocysteine S-methyltransferase [K00547; EC 2.1.1.10]
metH (KFZ74_18370): 5-methyltetrahydrofolate--homocysteine methyltransferase [K00548; EC 2.1.1.13]
thyA (KFZ74_04275): thymidylate synthase [K00560; EC 2.1.1.45]
